Organism: Davidia involucrata
Source: MapMan bin assignment (PLAZA 5.0)

Genes assigned to this bin (4):
Dinv37936, Dinv30402, Dinv36733, Dinv02120

MapMan bin: Protein biosynthesis > ribosome biogenesis > large ribosomal subunit (LSU) > LSU proteome > component RPL28
Identifier: 17.1.2.1.29
Parent bin: Protein biosynthesis > ribosome biogenesis > large ribosomal subunit (LSU) > LSU proteome
